MapMan bin: Protein biosynthesis > ribosome biogenesis > large ribosomal subunit (LSU) > LSU processome > pre-60S ribosomal subunit nuclear assembly > PES-BOP1-WDR12 (PeBoW) complex
Species: Vanilla planifolia
Database: MapMan bin assignment (PLAZA 5.0)
Identifier: 17.1.2.2.1.10
Parent bin: Protein biosynthesis > ribosome biogenesis > large ribosomal subunit (LSU) > LSU processome > pre-60S ribosomal subunit nuclear assembly
Child terms with annotated genes: Protein biosynthesis > ribosome biogenesis > large ribosomal subunit (LSU) > LSU processome > pre-60S ribosomal subunit nuclear assembly > PES-BOP1-WDR12 (PeBoW) complex > component PES (1); Protein biosynthesis > ribosome biogenesis > large ribosomal subunit (LSU) > LSU processome > pre-60S ribosomal subunit nuclear assembly > PES-BOP1-WDR12 (PeBoW) complex > component BOP1 (2); Protein biosynthesis > ribosome biogenesis > large ribosomal subunit (LSU) > LSU processome > pre-60S ribosomal subunit nuclear assembly > PES-BOP1-WDR12 (PeBoW) complex > component WDR12 (1)

Protein biosynthesis > ribosome biogenesis > large ribosomal subunit (LSU) > LSU processome > pre-60S ribosomal subunit nuclear assembly > PES-BOP1-WDR12 (PeBoW) complex > component PES (1):
HPP92_005716

Protein biosynthesis > ribosome biogenesis > large ribosomal subunit (LSU) > LSU processome > pre-60S ribosomal subunit nuclear assembly > PES-BOP1-WDR12 (PeBoW) complex > component BOP1 (2):
- HPP92_014183
- HPP92_014184

Protein biosynthesis > ribosome biogenesis > large ribosomal subunit (LSU) > LSU processome > pre-60S ribosomal subunit nuclear assembly > PES-BOP1-WDR12 (PeBoW) complex > component WDR12 (1):
HPP92_025853
